A KEGG organism pathway
Organism: Cyanobium gracile (Prokaryotes > Bacteria > Cyanobacteriota > Cyanobium)
Genes are placed on KEGG's reference pathway by orthology. The organism may not use every step.

## Reactions
Phosphatidate => CDP-diacylglycerol. CTP + Phosphatidate <=> Diphosphate + CDP-diacylglycerol (R01799, EC 2.7.7.41). Catalysed by phosphatidate cytidylyltransferase: Cyagr_0218.
1,2-Diacyl-sn-glycerol => Phosphatidate. ATP + 1,2-Diacyl-sn-glycerol <=> ADP + Phosphatidate (R02240, EC 2.7.1.107). Catalysed by diacylglycerol kinase (ATP): Cyagr_2833.
sn-Glycero-3-phosphocholine => sn-Glycerol 3-phosphate + Choline. sn-Glycero-3-phosphocholine + H2O <=> Choline + sn-Glycerol 3-phosphate (R01030, EC 3.1.4.46). Catalysed by glycerophosphoryl diester phosphodiesterase: Cyagr_1850.
sn-Glycerol 3-phosphate <=> Glycerone phosphate. sn-Glycerol 3-phosphate + NAD+ <=> Glycerone phosphate + NADH + H+ (R00842, EC 1.1.1.94). Catalysed by glycerol-3-phosphate dehydrogenase (NAD(P)+): Cyagr_0560.
1-Acyl-sn-glycerol 3-phosphate => Phosphatidate. Phosphatidate + CoA <=> 1-Acyl-sn-glycerol 3-phosphate + Acyl-CoA (R02241, EC 2.3.1.51). Catalysed by 1-acyl-sn-glycerol-3-phosphate acyltransferase: Cyagr_2911.
sn-Glycerol 3-phosphate <=> Glycerone phosphate. sn-Glycerol 3-phosphate + NADP+ <=> Glycerone phosphate + NADPH + H+ (R00844, EC 1.1.1.94). Catalysed by glycerol-3-phosphate dehydrogenase (NAD(P)+): Cyagr_0560.
sn-Glycerol 3-phosphate => 1-Acyl-sn-glycerol 3-phosphate. Acyl phosphate + sn-Glycerol 3-phosphate <=> 1-Acyl-sn-glycerol 3-phosphate + Orthophosphate (R12241, EC 2.3.1.275). Catalysed by acyl phosphate:glycerol-3-phosphate acyltransferase: Cyagr_3000.
sn-Glycero-3-phosphoethanolamine => Ethanolamine + sn-Glycerol 3-phosphate. sn-Glycero-3-phosphoethanolamine + H2O <=> Ethanolamine + sn-Glycerol 3-phosphate (R01470, EC 3.1.4.46). Catalysed by glycerophosphoryl diester phosphodiesterase: Cyagr_1850.
CDP-diacylglycerol => Phosphatidylglycerophosphate. CDP-diacylglycerol + sn-Glycerol 3-phosphate <=> CMP + Phosphatidylglycerophosphate (R01801, EC 2.7.8.5). Catalysed by CDP-diacylglycerol---glycerol-3-phosphate 3-phosphatidyltransferase: Cyagr_0763.
Phosphatidylglycerophosphate => Phosphatidylglycerol. Phosphatidylglycerophosphate + H2O <=> Phosphatidylglycerol + Orthophosphate (R02029, EC 3.1.3.27). Catalysed by phosphatidylglycerophosphatase: Cyagr_0746.

Name of this pathway: Glycerophospholipid metabolism - Cyanobium gracile
KEGG pathway cgc00564
Class: Metabolism > Lipid metabolism
